Molybdopterin biosynthesis in Prauserella shujinwangii

Class: Cofactor biosynthesis. Proteins placed by automatic annotation (unreviewed entries).

Member: molybdopterin molybdotransferase (EC 2.10.1.1). Genes: B0I33_102162 (A0A2T0M0C2), B0I33_102411 (A0A2T0M123)
  adenylyl-molybdopterin + molybdate = Mo-molybdopterin + AMP + H(+) [RHEA:35047]
Member: GTP 3',8-cyclase (EC 4.1.99.22). Genes: moaA (B0I33_102374, A0A2T0M0Y8)
  GTP + AH2 + S-adenosyl-L-methionine = (8S)-3',8-cyclo-7,8-dihydroguanosine 5'-triphosphate + 5'-deoxyadenosine + L-methionine + A + H(+) [RHEA:49576]
Member: cyclic pyranopterin monophosphate synthase (EC 4.6.1.17). Genes: moaC (B0I33_102379, A0A2T0M140)
  (8S)-3',8-cyclo-7,8-dihydroguanosine 5'-triphosphate = cyclic pyranopterin phosphate + diphosphate [RHEA:49580]
Other members. Genes: B0I33_102378 (A0A2T0M0Y7)
